# Nitrotoluene degradation - Monoglobus pectinilyticus
KEGG pathway mpec00633
Organism: Monoglobus pectinilyticus (Prokaryotes > Bacteria > Clostridia > Monoglobus)
Projected from a reference pathway through KEGG orthologs, so not all of it need apply to this organism.
Only part of this genome's gene assignments is listed here.
Class: Metabolism > Xenobiotics biodegradation and metabolism

Reactions
- 2,4-Diamino-6-nitrotoluene <=> 2,4-Diamino-6-hydroxylaminotoluene (R08034, EC 1.2.7.1). Catalysed by pyruvate ferredoxin oxidoreductase alpha subunit: B9O19_00196; pyruvate ferredoxin oxidoreductase gamma subunit: B9O19_00197; anaerobic carbon-monoxide dehydrogenase iron sulfur subunit: B9O19_01279.
